Pyridoxal 5'-phosphate salvage in Rhodobacter viridis

Class: Cofactor metabolism. Proteins placed by automatic annotation (unreviewed entries).

Sub-pathway: pyridoxal 5'-phosphate from pyridoxine 5'-phosphate
Step 1 of 1: pyridoxal 5'-phosphate synthase (EC 1.4.3.5). Genes: pdxH (C8J30_101101, A0A318U9Z7)
  pyridoxine 5'-phosphate + O2 = pyridoxal 5'-phosphate + H2O2 [RHEA:15149]
  pyridoxamine 5'-phosphate + O2 + H2O = pyridoxal 5'-phosphate + H2O2 + NH4(+) [RHEA:15817]
